A KEGG organism pathway
Organism: Cyanidioschyzon merolae (Eukaryotes > Plants > Red algae > Bangiophyceae)
The steps and any description are KEGG's general ones. This genome's genes are matched to them by orthology.

## Genes
- CYME_CMB112C: similar to nucleoporin [K14297]
- CYME_CMC129C: similar to nuclear pore complex protein NUP107 [K14301]
- CYME_CME073C: ATP-dependent RNA helicase P47 [K12812; EC 5.6.2.7]
- CYME_CMG035C: probable Ran GTPase activating protein [K14319]
- CYME_CMG145C: hypothetical protein [K14321]
- CYME_CMH135C: unknown transcriptional coactivator [K12881]
- CYME_CMH179C: similar to nucleoporin 155kD [K14312]
- CYME_CMH226C: eukaryotic translation elongation factor 1 alpha [K03231]
- CYME_CMI077C: probable mRNA-associated protein MRNP 41, RAE1 homolog [K14298]
- CYME_CMI255C: importin beta-3 subunit [K20222]
- CYME_CMJ112C: vesicle coat complex COPII, subunit Sec13 [K14004]
- CYME_CMJ189C: probable mRNA cap binding protein 80 [K12882]
- CYME_CMK193C: Smt3-conjugating enzyme E2 [K10577]
- CYME_CML289C: hypothetical protein [K14313]
- CYME_CMM309C: similar to WD-repeat protein aladin [K14320]
- CYME_CMN027C: probable chromosome segregation protein CSE1 [K18423]
- CYME_CMN254C: hypothetical protein [K14288]
- CYME_CMO056C: probable importin beta gene [K14293]
- CYME_CMP328C: poly-A RNA export protein DBP5 [K18655; EC 5.6.2.7]
- similar to nuclear cap-binding protein (CYME_CMQ282C): CBP20 [K12883]
- CYME_CMR125C: similar to nucleoporin complex subunit [K14309]
- CYME_CMS276C: exportin 1 [K14290]
- CYME_CMS459C: similar to RNA export mediator [K18723]
- CYME_CMT096C: nuclear transport factor importin alpha [K15042]
- CYME_CMT194C: nonsense-mediated mRNA decay protein 3 [K07562]
- CYME_CMT257C: small GTP-binding protein of Ran family [K07936]

The pathway described above: Nucleocytoplasmic transport - Cyanidioschyzon merolae
KEGG pathway cme03013
Class: Genetic Information Processing > Translation

The exchange of molecules between the nucleus and cytoplasm is mediated through nuclear pore complexes (NPCs) embedded in the nuclear envelope. The NPC is composed of highly conserved, distinct structural modules: the inner pore ring, the cytoplasmic and nuclear rings as well as the cytoplasmic filaments and the nuclear basket. Nuclear transport receptors (e.g. importins and exportins) mediate translocation of cargos through the NPC. Cargo proteins harbouring a nuclear export signal (NES) bind to exportins and Ran-GTP to form an export complex in the nucleoplasm. Nuclear export of bulk mRNA is provided by the non-karyopherin transport proteins TAP-p15 in a Ran-GTP-independent manner. Several EJC factors are known to function in mRNA export.

## Related pathways
- mRNA surveillance pathway
